spermine biosynthesis

Organism: Zea mays CML228
Source: MaizeGDB_E2P2_CML228 E2P2 pathway table (computationally predicted pathway/genome database)

Identifier: ARGSPECAT-PWY
Pathway class: Amide, Amidine, Amine, and Polyamine Biosynthesis
Linked pathways: spermine -> β-alanine biosynthesis; S-adenosyl-L-methionine -> S-adenosyl-L-methionine biosynthesis; spermidine -> spermidine biosynthesis I
Evidence in the reference record: experimental
References: PMID 3157043, 9573363

Summary (from the reference record of this pathway):
General Information: The polyamines (the most common of which are putrescine, spermidine and spermine) are a group of positively charged organic polycations that are involved in many biological processes, including binding to nucleic acids, stabilizing membranes, and stimulating several enzymes. In plants, polyamines have been involved in senescence and morphogenesis [PMID 11537482]. Their specific molecular functions in vivo are however not yet fully understood. putrescine and spermidine are found in all life forms, and spermine is found mostly in eukaryotes. spermine is formed by the addition of a propylamine moiety to spermidine, catalyzed by an aminopropyltransferase termed spermine synthase. The propylamine group is transferred from S-adenosyl 3-(methylthio)propylamine, which is produced by the action of the pyruvoyl-containing enzyme adenosylmethionine decarboxylase. The other product of the aminopropyltransferase reaction is S-methyl-5'-thioadenosine (MTA), which is recycled back to L-methionine.

Steps:
1. S-adenosyl-L-methionine + H+ => S-adenosyl 3-(methylsulfanyl)propylamine + CO2 (EC 4.1.1.50; SAMDECARB-RXN)
   enzyme: adenosylmethionine decarboxylase, encoded by Zm00022ab078950, Zm00022ab186470, Zm00022ab319090, Zm00022ab319110, Zm00022ab319120, Zm00022ab432020
2. spermidine + S-adenosyl 3-(methylsulfanyl)propylamine => H+ + spermine + S-methyl-5'-thioadenosine (EC 2.5.1.22; SPERMINE-SYNTHASE-RXN)
   enzyme: spermine synthase, encoded by Zm00022ab206910, Zm00022ab233420, Zm00022ab388700, Zm00022ab443740

Genes (10): Zm00022ab078950, Zm00022ab186470, Zm00022ab319090, Zm00022ab319110, Zm00022ab319120, Zm00022ab432020, Zm00022ab206910, Zm00022ab233420, Zm00022ab388700, Zm00022ab443740
